Osmoregulated periplasmic glucan (OPG) biosynthesis in Acetobacter lovaniensis

Class: Glycan metabolism. Proteins placed by automatic annotation (unreviewed entries).

Other members. Genes: opgH (HNR55_002269, A0A841QHM1), HNR55_002268 (A0A841QI33)
